Organism: Streptomyces bauhiniae. Proteins placed by automatic annotation (unreviewed entries).

Sub-pathway: glycine from L-threonine
Step 1 of 2: L-threonine 3-dehydrogenase (EC 1.1.1.103). Genes: tdh (E5083_09855, A0A4Z1DC43)
  L-threonine + NAD(+) = (2S)-2-amino-3-oxobutanoate + NADH + H(+) [RHEA:13161]
Step 2 of 2: glycine C-acetyltransferase (EC 2.3.1.29). Genes: kbl (E5083_09850, A0A4Z1DD11)
  glycine + acetyl-CoA = (2S)-2-amino-3-oxobutanoate + CoA [RHEA:20736]

Pathway: L-threonine degradation via oxydo-reductase pathway (amino-acid degradation) in Streptomyces bauhiniae.
